Pathway: FoxO signaling pathway - Pleuronectes platessa (European plaice)
KEGG pathway pplt04068
Organism: Pleuronectes platessa (European plaice) (Eukaryotes > Animals > Fishes > other Teleostei)
Derived from the reference map by orthology, which does not show that the pathway is active here.
Class: Environmental Information Processing > Signal transduction

The forkhead box O (FOXO) family of transcription factors regulates the expression of genes in cellular physiological events including apoptosis, cell-cycle control, glucose metabolism, oxidative stress resistance, and longevity. A central regulatory mechanism of FOXO proteins is phosphorylation by the serine-threonine kinase Akt/protein kinase B (Akt/PKB), downstream of phosphatidylinositol 3-kinase (PI3K), in response to insulin or several growth factors. Phosphorylation at three conserved residues results in the export of FOXO proteins from the nucleus to the cytoplasm, thereby decreasing expression of FOXO target genes. In contrast, the stress-activated c-Jun N-terminal kinase (JNK) and the energy sensing AMP-activated protein kinase (AMPK), upon oxidative and nutrient stress stimuli phosphorylate and activate FoxOs. Aside from PKB, JNK and AMPK, FOXOs are regulated by multiple players through several post-translational modifications, including phosphorylation, but also acetylation, methylation and ubiquitylation.

Interactions and regulation (reference wiring, genes placed by orthology):
* tgfb1a group (tgfb1a, tgfb5, tgfb2, tgfb3, 128459779 [TGFB3]) activates tgfbr1b group (tgfbr1b, tgfbr2l, 128449681 [TGFBR2], 128461657 [TGFBR2]).
* tgfbr1b group activates smad3b/128436825 [SMAD3].
* ADP activates stk11.
* stk11 activates prkaa1 group (prkaa1, prkaa2, prkab1a, prkab1b, prkab2) and foxo1a group (foxo1a, foxo3a, foxo3b, foxo6b, foxo4, 128457195 [FOXO1], 128449224 [FOXO6]) by phosphorylation.
* prkaa1 group activates foxo1a group by phosphorylation.
* AMP activates stk11.
* smad4a group (smad4a, smad4b, smad10a, 128448869 [SMAD4]) activates smad3b/128436825 [SMAD3].
* mapk10 group (mapk10, mapk8b, mapk9, mapk8a) activates foxo1a group by phosphorylation.
* 128448046 [STK4] activates foxo1a group by phosphorylation.
* nlk1 inhibits foxo1a group by phosphorylation.
* igf1/128442789 [IGF1] activates igf1ra/128444947 [IGF1R].
* igf1ra/128444947 [IGF1R] activates irs4b group (irs4b, irs2b, si:ch73-335l21.1, si:ch211-284e13.4).
* irs4b group activates pik3cb group (pik3cb, pik3cd, pik3r3b, pik3r2, pik3r1, zgc:158659, 128447885 [PIK3CA_B_D], 128454486 [PIK3CA_B_D], 128438364 [PIK3R1_2_3], 128448214 [PIK3R1_2_3], 128454882 [PIK3R1_2_3]).
* pik3cb group activates Phosphatidylinositol-3,4,5-trisphosphate.
* Phosphatidylinositol-3,4,5-trisphosphate activates pdpk1b.
* pdpk1b activates ikbkb/128427368 [IKBKA]/128453181 [IKBKA], akt3b group (akt3b, akt2, akt1, akt3a, 128456687 [AKT]) and sgk2b group (sgk2b, sgk2a, sgk3, 128459925 [SGK1], si:ch211-195b13.1) by phosphorylation.
* sgk2b group inhibits foxo1a group by phosphorylation.
* akt3b group activates ikbkb/128427368 [IKBKA]/128453181 [IKBKA] by phosphorylation.
* akt3b group inhibits foxo1a group by phosphorylation.
* ikbkb/128427368 [IKBKA]/128453181 [IKBKA] inhibits foxo1a group by phosphorylation.
* ikbkb/128427368 [IKBKA]/128453181 [IKBKA] inhibits ptenb/128453365 [PTEN].
* ptenb/128453365 [PTEN] inhibits Phosphatidylinositol-3,4,5-trisphosphate by dephosphorylation.
* ins/128446204 [INS] activates insrb/insra.
* insrb/insra activates irs4b group.
* setd7 inhibits foxo1a group by methylation.
* L-Glutamate activates grm1b/grm1a.
* grm1b/grm1a binds 128425278 [HOMER]/128447577 [HOMER] and agap2/128454014 [AGAP2].
* 128425278 [HOMER]/128447577 [HOMER] indirectly activates pik3cb group.
* agap2/128454014 [AGAP2] indirectly activates pik3cb group.
* 128461613 [IL6] indirectly activates stat3.
* stat3 activates foxo1a group.
* il10 indirectly activates stat3.
* csnk1e/128458739 [CSNK1E] activates foxo1a group by phosphorylation.
* mapk11 group (mapk11, mapk12b, mapk13, mapk14a, mapk12a, mapk14b, zgc:171775) activates foxo1a group by phosphorylation.
* cdk2 inhibits foxo1a group by phosphorylation.
* prmt1 activates foxo1a group by methylation.
* usp7 inhibits foxo1a group.
* foxo1a group induces expression of ccnb1/ccnb2/ccnb3, ccnd1 group (ccnd1, ccnd2a, ccndx, 128428869 [CCND2]), ccng2/128438685 [CCNG2], cdkn2, cdkn2d, cdkn1d/cdkn1a, cdkn1ba/cdkn1bb, plk1 group (plk1, plk2b, plk3, plk4), gadd45gb.1 group (gadd45gb.1, gadd45ga, gadd45ab, gadd45aa, 128425097 [GADD45], 128448637 [GADD45], 128450765 [GADD45]), cd40lg/faslg, bcl2l11, bcl6aa/bcl6ab, bnip4/zgc:73226, atg12, gabarapa group (gabarapa, gabarapl2, 128439123 [GABARAP], zgc:92606), cat, sod2, atm, pck1/pck2, g6pc3 group (g6pc3, g6pc1a.2, g6pc1a.1, 128456059 [G6PC]), il7r, s1pr1/s1pr4, rag1/rag2 and fbxo32/fbxo25.
* egf activates egfra/128425749 [EGFR].
* egfra/128425749 [EGFR] activates grb2b.
* grb2b activates sos2/128437182 [SOS].
* sos2/128437182 [SOS] activates kras/128444184 [HRAS]/zgc:55558.
* kras/128444184 [HRAS]/zgc:55558 activates braf/raf1a/araf.
* braf/raf1a/araf activates map2k1/map2k2a by phosphorylation.
* map2k1/map2k2a activates mapk1/mapk3 by phosphorylation.
* mapk1/mapk3 inhibits foxo1a group by phosphorylation.

Genes:
* zgc:158659 (128430378): phosphatidylinositol 4,5-bisphosphate 3-kinase catalytic subunit alpha isoform [K00922; EC 2.7.1.153]
* pik3cb (128439845): phosphatidylinositol 4,5-bisphosphate 3-kinase catalytic subunit beta isoform [K00922; EC 2.7.1.153]
* pik3cd (128442970): phosphatidylinositol 4,5-bisphosphate 3-kinase catalytic subunit delta isoform isoform X1 [K00922; EC 2.7.1.153]
* 128447885: phosphatidylinositol 4,5-bisphosphate 3-kinase catalytic subunit alpha isoform [K00922; EC 2.7.1.153]
* 128454486: phosphatidylinositol 4,5-bisphosphate 3-kinase catalytic subunit alpha isoform [K00922; EC 2.7.1.153]
* g6pc3 (128426540): glucose-6-phosphatase 3 [K01084; EC 3.1.3.9]
* g6pc1a.2 (128427328): glucose-6-phosphatase catalytic subunit 1 [K01084; EC 3.1.3.9]
* g6pc1a.1 (128427395): glucose-6-phosphatase a, catalytic subunit, tandem duplicate 1 [K01084; EC 3.1.3.9]
* 128456059: glucose-6-phosphatase 2 isoform X1 [K01084; EC 3.1.3.9]
* ptenb (128427048): phosphatidylinositol 3,4,5-trisphosphate 3-phosphatase and dual-specificity protein phosphatase PTEN isoform X1 [K01110; EC 3.1.3.16, 3.1.3.48, 3.1.3.67]
* 128453365: phosphatidylinositol 3,4,5-trisphosphate 3-phosphatase and dual-specificity protein phosphatase PTEN isoform X1 [K01110; EC 3.1.3.16, 3.1.3.48, 3.1.3.67]
* pck1 (128424869): phosphoenolpyruvate carboxykinase, cytosolic [GTP] [K01596; EC 4.1.1.32]
* pck2 (128425803): phosphoenolpyruvate carboxykinase [GTP], mitochondrial [K01596; EC 4.1.1.32]
* cdk2 (128461491): cyclin-dependent kinase 2 [K02206; EC 2.7.11.22]
* 128438364: phosphoinositide-3-kinase regulatory subunit alpha/beta/delta [K02649]
* 128448214: phosphoinositide-3-kinase regulatory subunit alpha/beta/delta [K02649]
* pik3r3b (128448269): phosphoinositide-3-kinase regulatory subunit alpha/beta/delta [K02649]
* 128454882: phosphoinositide-3-kinase regulatory subunit alpha/beta/delta [K02649]
* pik3r2 (128455193): phosphoinositide-3-kinase regulatory subunit alpha/beta/delta [K02649]
* pik3r1 (128462281): phosphoinositide-3-kinase regulatory subunit alpha/beta/delta [K02649]
* 128444184: GTPase HRas [K02833]
* 128437182: son of sevenless [K03099]
* sos2 (128450629): son of sevenless [K03099]
* cat (128444062): catalase [K03781; EC 1.11.1.6]
* skp2 (128424785): F-box and leucine-rich repeat protein 1 (S-phase kinase-associated protein 2) [K03875]
* s1pr1 (128448360): sphingosine 1-phosphate receptor 1 [K04288]
* s1pr4 (128448554): sphingosine 1-phosphate receptor 4 [K04293]
* egf (128446238): epidermal growth factor [K04357]
* 128425749: melanoma receptor tyrosine-protein kinase [K04361; EC 2.7.10.1]
* egfra (128454072): epidermal growth factor receptor [K04361; EC 2.7.10.1]
* grb2b (128458757): growth factor receptor-bound protein 2 [K04364]
* braf (128428840): serine/threonine-protein kinase B-raf isoform X1 [K04365; EC 2.7.11.1]
* raf1a (128441791): raf-1 proto-oncogene, serine/threonine kinase a isoform X1 [K04366; EC 2.7.11.1]
* map2k1 (128443868): dual specificity mitogen-activated protein kinase kinase 1 [K04368; EC 2.7.12.2]
* map2k2a (128447654): dual specificity mitogen-activated protein kinase kinase 2a [K04369; EC 2.7.12.2]
* mapk1 (128437762): mitogen-activated protein kinase 1 [K04371; EC 2.7.11.24]
* mapk3 (128458011): mitogen-activated protein kinase 3 [K04371; EC 2.7.11.24]
* 128449681: TGF-beta receptor type-2 [K04388; EC 2.7.11.30]
* tgfbr2l (128455427): TGF-beta receptor type-2 isoform X1 [K04388; EC 2.7.11.30]
* 128461657: TGF-beta receptor type-2 [K04388; EC 2.7.11.30]
* cd40lg (128445502): tumor necrosis factor ligand superfamily member 6 [K04389]
* faslg (128448629): tumor necrosis factor ligand superfamily member 6 [K04389]
* gadd45gb.1 (128425096): growth arrest and DNA-damage-inducible protein [K04402]
* 128425097: growth arrest and DNA-damage-inducible protein [K04402]
* gadd45ga (128438872): growth arrest and DNA-damage-inducible protein [K04402]
* gadd45ab (128448444): growth arrest and DNA-damage-inducible protein [K04402]
* 128448637: growth arrest and DNA-damage-inducible protein [K04402]
* 128450765: growth arrest and DNA-damage-inducible protein [K04402]
* gadd45aa (128454328): growth arrest and DNA-damage-inducible protein [K04402]
* 128448046: serine/threonine kinase 4 [K04411]
* mapk10 (128424718): mitogen-activated protein kinase 10 isoform X1 [K04440; EC 2.7.11.24]
* mapk8b (128426450): mitogen-activated protein kinase 8 isoform X1 [K04440; EC 2.7.11.24]
* mapk9 (128446014): mitogen-activated protein kinase 9 isoform X1 [K04440; EC 2.7.11.24]
* mapk8a (128453376): mitogen-activated protein kinase 8 isoform X1 [K04440; EC 2.7.11.24]
* mapk11 (128428589): mitogen-activated protein kinase 11 [K04441; EC 2.7.11.24]
* mapk12b (128428590): mitogen-activated protein kinase 12b [K04441; EC 2.7.11.24]
* zgc:171775 (128441739): STKc_p38 domain-containing protein [K04441; EC 2.7.11.24]
* mapk13 (128442739): mitogen-activated protein kinase 13 [K04441; EC 2.7.11.24]
* mapk14a (128442811): mitogen-activated protein kinase 14A isoform X1 [K04441; EC 2.7.11.24]
* mapk12a (128445113): mitogen-activated protein kinase 12 [K04441; EC 2.7.11.24]
* mapk14b (128453937): mitogen-activated protein kinase 14B isoform X1 [K04441; EC 2.7.11.24]
* akt3b (128430054): RAC-gamma serine/threonine-protein kinase [K04456; EC 2.7.11.1]
* akt2 (128440442): RAC-beta serine/threonine-protein kinase isoform X1 [K04456; EC 2.7.11.1]
* akt1 (128451474): RAC-alpha serine/threonine-protein kinase isoform X1 [K04456; EC 2.7.11.1]
* akt3a (128453614): RAC-gamma serine/threonine-protein kinase [K04456; EC 2.7.11.1]
* 128456687: RAC-beta serine/threonine-protein kinase [K04456; EC 2.7.11.1]
* 128427368: inhibitor of nuclear factor kappa-B kinase subunit alpha [K04467; EC 2.7.11.10]
* 128453181: inhibitor of nuclear factor kappa-B kinase subunit alpha [K04467; EC 2.7.11.10]
* nlk1 (128458214): nemo-like kinase, type 1 [K04468; EC 2.7.11.24]
* ep300a (128426401): histone acetyltransferase p300 isoform X1 [K04498; EC 2.3.1.48]
* crebbpa (128436830): histone lysine acetyltransferase CREBBP [K04498; EC 2.3.1.48]
* crebbpb (128458196): CREB binding protein b isoform X1 [K04498; EC 2.3.1.48]
* ep300b (128458696): histone acetyltransferase p300 isoform X1 [K04498; EC 2.3.1.48]
* smad4a (128424863): mothers against decapentaplegic homolog 4 [K04501]
* smad4b (128438775): mothers against decapentaplegic homolog 4 [K04501]
* 128448869: mothers against decapentaplegic homolog 4 [K04501]
* smad10a (128461480): mothers against decapentaplegic homolog 4 [K04501]
* ccnd1 (128449886): G1/S-specific cyclin-D1 [K04503]
* 128446204: insulin [K04526]
* ins (128456805): insulin [K04526]
* insrb (128447820): insulin receptor b [K04527; EC 2.7.10.1]
* insra (128454074): insulin receptor a [K04527; EC 2.7.10.1]
* sod2 (128460044): superoxide dismutase [Mn], mitochondrial [K04564; EC 1.15.1.1]
* grm1b (128450921): metabotropic glutamate receptor 1 [K04603]
* grm1a (128460466): metabotropic glutamate receptor 1 [K04603]
* tgfbr1b (128426113): TGF-beta receptor type-1b [K04674; EC 2.7.11.30]
* cdkn2 (128436873): cyclin-dependent kinase inhibitor 2B [K04685]
* stat3 (128458887): signal transducer and activator of transcription 3 [K04692]
* atm (128439820): serine-protein kinase ATM isoform X1 [K04728; EC 2.7.11.1]
* il7r (128424624): interleukin 7 receptor [K05072]
* igf1ra (128444047): LOW QUALITY PROTEIN: insulin-like growth factor 1a receptor [K05087; EC 2.7.10.1]
* 128444947: insulin-like growth factor 1 receptor isoform X1 [K05087; EC 2.7.10.1]
* 128461613: interleukin 6 [K05405]
* il10 (128455524): interleukin 10 [K05443]
* igf1 (128428555): insulin-like growth factor 1 [K05459]
* 128442789: insulin-like growth factor 1 [K05459]
* ccnb1 (128424757): G2/mitotic-specific cyclin-B1 [K05868]
* pdpk1b (128426619): 3-phosphoinositide dependent protein kinase 1b [K06276; EC 2.7.11.1]
* cdkn2d (128437346): cyclin-dependent kinase inhibitor 2D [K06623]
* cdkn1ba (128428448): cyclin-dependent kinase inhibitor 1B [K06624]
* cdkn1bb (128444694): cyclin-dependent kinase inhibitor 1B [K06624]
* cdkn1d (128429055): cyclin-dependent kinase inhibitor 1A [K06625]
* cdkn1a (128460133): cyclin-dependent kinase inhibitor 1A [K06625]
* plk1 (128436725): serine/threonine-protein kinase PLK1 [K06631; EC 2.7.11.21]
* mdm2 (128428960): E3 ubiquitin-protein ligase Mdm2 [K06643; EC 2.3.2.27]
* irs4b (128430135): insulin receptor substrate 2-B [K07187]
* irs2b (128455815): insulin receptor substrate 2 [K07187]
* 128429802: MFS transporter, SP family, solute carrier family 2 (facilitated glucose transporter), member 4 [K07191]
* prkaa1 (128424566): 5'-AMP-activated protein kinase catalytic subunit alpha-1 isoform X1 [K07198; EC 2.7.11.31]
* prkaa2 (128447862): 5'-AMP-activated protein kinase catalytic subunit alpha-2 [K07198; EC 2.7.11.31]
* prkab1a (128425373): 5'-AMP-activated protein kinase, regulatory beta subunit [K07199]
* prkab1b (128438354): 5'-AMP-activated protein kinase, regulatory beta subunit [K07199]
* prkab2 (128454183): 5'-AMP-activated protein kinase, regulatory beta subunit [K07199]
* foxo1a (128439958): forkhead box protein O1 [K07201]
* 128457195: forkhead box protein O1 [K07201]
* ikbkb (128437788): inhibitor of nuclear factor kappa-B kinase subunit beta [K07209; EC 2.7.11.10]
* stk11 (128454978): serine/threonine-protein kinase STK11 [K07298; EC 2.7.11.1]
* kras (128443999): GTPase KRas [K07827]
* zgc:55558 (128458322): GTPase KRas [K07827]
* atg12 (128448892): ubiquitin-like protein ATG12 [K08336]
* gabarapa (128429809): GABA(A) receptor-associated protein [K08341]
* 128439123: GABA(A) receptor-associated protein [K08341]
* gabarapl2 (128444043): GABA(A) receptor-associated protein [K08341]
* zgc:92606 (128449642): GABA(A) receptor-associated protein [K08341]
* araf (128438302): serine/threonine-protein kinase A-Raf [K08845; EC 2.7.11.1]
* plk2b (128438065): serine/threonine-protein kinase PLK2b isoform X1 [K08861; EC 2.7.11.21]
* plk3 (128455290): serine/threonine-protein kinase PLK3 [K08862; EC 2.7.11.21]
* plk4 (128450586): serine/threonine-protein kinase PLK4 isoform X1 [K08863; EC 2.7.11.21]
* csnk1e (128426757): casein kinase I [K08960; EC 2.7.11.1]
* 128458739: casein kinase I [K08960; EC 2.7.11.1]
* foxg1c (128440603): forkhead box protein G [K09385]
* foxg1a (128451014): forkhead box protein G [K09385]
* 128453761: forkhead box protein G [K09385]
* foxo3a (128451187): forkhead box protein O3 [K09408]
* foxo3b (128460525): forkhead box protein O3 [K09408]
* foxo6b (128461961): forkhead box protein O3 [K09408]
* ccng2 (128425195): cyclin G2 [K10146]
* 128438685: cyclin G2 [K10146]
* 128428869: G1/S-specific cyclin-D2 [K10151]
* ccnd2a (128444846): G1/S-specific cyclin-D2 [K10151]
* ccndx (128458036): G1/S-specific cyclin-D2 [K10151]
* fbxo32 (128449635): F-box protein 25/32 [K10305]
* fbxo25 (128460050): F-box protein 25/32 [K10305]
* rag1 (128444099): V(D)J recombination-activating protein 1 [K10628; EC 2.3.2.27]
* rag2 (128444750): recombination-activating protein 2 [K10988]
* sirt1 (128453815): NAD-dependent protein deacetylase sirtuin-1 [K11411; EC 2.3.1.286]
* setd7 (128445749): histone-lysine N-methyltransferase SETD7 isoform X1 [K11431; EC 2.1.1.364]
* prmt1 (128458559): protein arginine N-methyltransferase 1 isoform X1 [K11434; EC 2.1.1.319]
* usp7 (128458536): ubiquitin carboxyl-terminal hydrolase 7 isoform X1 [K11838; EC 3.4.19.12]
* foxo4 (128445677): forkhead box protein O4 [K12358]
* sgk2b (128449614): serine/threonine-protein kinase Sgk2b [K13302; EC 2.7.11.1]
* 128459925: serine/threonine-protein kinase Sgk1 isoform X1 [K13302; EC 2.7.11.1]
* si:ch211-195b13.1 (128461746): STKc_SGK domain-containing protein isoform X1 [K13302; EC 2.7.11.1]
* sgk2a (128442526): serine/threonine-protein kinase Sgk2 [K13303; EC 2.7.11.1]
* sgk3 (128425529): serine/threonine-protein kinase Sgk3 [K13304; EC 2.7.11.1]
* tgfb1a (128440037): transforming growth factor beta-1 [K13375]
* tgfb5 (128445990): transforming growth factor beta-2 [K13376]
* tgfb2 (128449959): transforming growth factor beta-2 [K13376]
* tgfb3 (128450687): transforming growth factor beta-3 [K13377]
* 128459779: transforming growth factor beta-3 [K13377]
* 128425278: homer protein homolog 1 [K15010]
* 128447577: homer protein homolog 3 [K15010]
* zgc:73226 (128425212): BCL2/adenovirus E1B 19 kDa protein-interacting protein 3 [K15464]
* bnip4 (128453581): BCL2/adenovirus E1B 19 kDa protein-interacting protein 3 [K15464]
* bcl6aa (128447557): B-cell lymphoma 6 protein [K15618]
* bcl6ab (128454708): B-cell lymphoma 6 protein [K15618]
* si:ch73-335l21.1 (128430241): insulin receptor substrate 1 [K16172]
* si:ch211-284e13.4 (128457429): insulin receptor substrate 1 [K16172]
* bcl2l11 (128453074): Bcl-2-like protein 11 [K16341]
* 128449224: forkhead box protein O6 [K17847]
* agap2 (128442416): Arf-GAP with GTPase, ANK repeat and PH domain-containing protein 2 [K17848]
* 128454014: Arf-GAP with GTPase, ANK repeat and PH domain-containing protein 2 [K17848]
* ccnb2 (128437374): G2/mitotic-specific cyclin-B2 [K21770]
* ccnb3 (128430246): G2/mitotic-specific cyclin-B3 [K21771]
* 128436825: mothers against decapentaplegic homolog 3 [K23605]
* smad3b (128444545): mothers against decapentaplegic homolog 3 [K23605]
